Methylglyoxal degradation in Colwellia ponticola

Class: Secondary metabolite metabolism. Proteins placed by automatic annotation (unreviewed entries).

Sub-pathway: (R)-lactate from methylglyoxal
Step 2 of 2: hydroxyacylglutathione hydrolase (EC 3.1.2.6). Genes: gloB (FCS21_05475, A0A8H2PKP9)
  an S-(2-hydroxyacyl)glutathione + H2O = a 2-hydroxy carboxylate + glutathione + H(+) [RHEA:21864]
